Organism: Manihot esculenta
Source: MapMan bin assignment (MapMan store resource 540)

Genes assigned to this bin (1):
- LOC110606983 (probable protein phosphatase 2C 26)

MapMan bin: Photosynthesis > photophosphorylation > photosystem II > photosynthetic acclimation > regulatory phosphorylation > phosphatase (PBCP)
Identifier: 1.1.1.5.1.4
Parent bin: Photosynthesis > photophosphorylation > photosystem II > photosynthetic acclimation > regulatory phosphorylation
